23S rRNA modification in Sulfuritortus calidifontis J1A

Genome GCF_003967275.1 (Betaproteobacteria); 7 of 12 orthologous groups present.

- RlmE, 23S rRNA U2552 (ribose-2'-O)-methylase RlmE/FtsJ (COG0293; EC 2.1.1.166): EL388_RS10690 (WP_126463329.1, 208 aa)
  uridine(2552) in 23S rRNA + S-adenosyl-L-methionine = 2'-O-methyluridine(2552) in 23S rRNA + S-adenosyl-L-homocysteine + H(+)
- RlmH, 23S rRNA pseudoU1915 N3-methylase RlmH (COG1576; EC 2.1.1.177): EL388_RS13065 (WP_126463823.1, 155 aa)
  pseudouridine(1915) in 23S rRNA + S-adenosyl-L-methionine = N(3)-methylpseudouridine(1915) in 23S rRNA + S-adenosyl-L-homocysteine + H(+)
- RlmL, 23S rRNA G2445 N2-methylase RlmL (COG0116; EC 2.1.1.173): EL388_RS12455 (WP_232019243.1, 372 aa)
  guanosine(2445) in 23S rRNA + S-adenosyl-L-methionine = N(2)-methylguanosine(2445) in 23S rRNA + S-adenosyl-L-homocysteine + H(+)
- RlmM, 23S rRNA C2498 (ribose-2'-O)-methylase RlmM (COG2933; EC 2.1.1.186): EL388_RS09200 (WP_126462752.1, 349 aa)
  cytidine(2498) in 23S rRNA + S-adenosyl-L-methionine = 2'-O-methylcytidine(2498) in 23S rRNA + S-adenosyl-L-homocysteine + H(+)
- RlmN, 23S rRNA A2503 and tRNA A37 adenine C2-methylase RlmN (COG0820; EC 2.1.1.192): EL388_RS02925 (WP_126459338.1, 335 aa), EL388_RS05155 (WP_126460609.1, 371 aa)
  (1) adenosine(2503) in 23S rRNA + 2 reduced [2Fe-2S]-[ferredoxin] + 2 S-adenosyl-L-methionine = 2-methyladenosine(2503) in 23S rRNA + 5'-deoxyadenosine + L-methionine + 2 oxidized [2Fe-2S]-[ferredoxin] + S-adenosyl-L-homocysteine. (2) adenosine(37) in tRNA + 2 reduced [2Fe-2S]-[ferredoxin] + 2 S-adenosyl-L-methionine = 2-methyladenosine(37) in tRNA + 5'-deoxyadenosine + L-methionine + 2 oxidized [2Fe-2S]-[ferredoxin] + S-adenosyl-L-homocysteine
- RlhA, 23S rRNA C2501 and tRNA U34 5'-hydroxylation protein RlhA/YrrN/YrrO (COG0826): EL388_RS03800 (WP_126459856.1, 335 aa), EL388_RS03805 (WP_126459859.1, 301 aa), EL388_RS04940 (WP_126460486.1, 420 aa)
- RluA, 23S rRNA- or tRNA-specific pseudouridine synthase RluA (COG0564; EC 5.4.99.28;EC 5.4.99.29): EL388_RS06495 (WP_126461325.1, 304 aa), EL388_RS06610 (WP_197721836.1, 321 aa), EL388_RS10205 (WP_126463165.1, 208 aa)
  uridine(32) in tRNA = pseudouridine(32) in tRNA; uridine(746) in 23S rRNA = pseudouridine(746) in 23S rRNA
Not found in this genome: RlmF (COG3129), RlmJ (COG2961), RlmK (COG1092), MrnC (COG1939), YhaM (COG3481)
